Pathway: Cytoskeleton in muscle cells - Castanea sativa (European chestnut)
KEGG pathway csaa04820
Organism: Castanea sativa (European chestnut) (Eukaryotes > Plants > Eudicots > Beech family)
The steps and any description are KEGG's general ones. This genome's genes are matched to them by orthology.
Only part of this genome's gene assignments is listed here.
Class: Cellular Processes > Cell motility

## Genes
- 142610244: enolase 1 isoform X1 [K01689; EC 4.2.1.11]
- 142626896: F-actin-capping protein subunit alpha [K10364]
- 142628983: F-actin-capping protein subunit beta [K10365]
- 142616638: SUN domain-containing protein 1/2 [K19347]
